Glutamine biosynthesis in Chania multitudinisentens RB-25

Genome GCF_000520015.2 (Gammaproteobacteria); 6 of 6 orthologous groups present.

- GdhA, Glutamate dehydrogenase (COG0334; EC 1.4.1.2;EC 1.4.1.4): Z042_RS05290 (WP_024910597.1, 447 aa)
- GlnA, Glutamine synthetase (COG0174; EC 6.3.1.2): Z042_RS04330 (WP_024913532.1, 469 aa), Z042_RS12815 (WP_024911338.1, 472 aa), Z042_RS17055 (WP_024912964.1, 472 aa)
- GltB1, Glutamate synthase domain 1 (COG0067; EC 1.4.1.13): Z042_RS06930 (WP_024911118.1, 1486 aa)
- GltB2, Glutamate synthase domain 2 (COG0069; EC 1.4.1.13): Z042_RS06930 (WP_024911118.1, 1486 aa)
- GltB3, Glutamate synthase domain 3 (COG0070; EC 1.4.1.13): Z042_RS06930 (WP_024911118.1, 1486 aa)
- GltD, NADPH-dependent glutamate synthase small chain (COG0493; EC 1.4.1.13): Z042_RS06925 (WP_024911117.1, 472 aa), Z042_RS07090 (WP_024911149.1, 673 aa), Z042_RS09375 (WP_024910058.1, 1035 aa), Z042_RS09430 (WP_024910068.1, 668 aa), Z042_RS14405 (WP_024910984.1, 669 aa)
